Oxidoreductases: acting on CH or CH2 groups (EC 1.17) in the metabolic network misc_iNJ661m of Mycobacterium tuberculosis (strain ATCC 25618 / H37Rv)

- Dihydrodipicolinate reductase (NADPH) (DHDPRy): NADPH + H(+) + (S)-2,3-dihydrodipicolinate => NADP(+) + (S)-2,3,4,5-tetrahydrodipicolinate [cytoplasm]. Genes: dapB. EC 1.17.1.8
- Ribonucleoside-diphosphate reductase (ADP) (RNDR1): ADP + Thioredoxin => [thioredoxin]-disulfide + dADP + H2O [cytoplasm]. Genes: nrdZ and nrdF1. EC 1.17.4.1
- Ribonucleoside-diphosphate reductase (GDP) (RNDR2): GDP + Thioredoxin => [thioredoxin]-disulfide + dGDP + H2O [cytoplasm]. Genes: nrdE and nrdF2. EC 1.17.4.1
- Ribonucleoside-diphosphate reductase (CDP) (RNDR3): CDP + Thioredoxin => [thioredoxin]-disulfide + dCDP + H2O [cytoplasm]. Genes: nrdE and nrdF2. EC 1.17.4.1
- Ribonucleoside-diphosphate reductase (UDP) (RNDR4): UDP + Thioredoxin => [thioredoxin]-disulfide + dUDP + H2O [cytoplasm]. Genes: nrdZ and nrdF1. EC 1.17.4.1
- Ribonucleoside triphosphate reductase UTP (RNTR4): UTP + Thioredoxin => [thioredoxin]-disulfide + dUTP + H2O [cytoplasm]. EC 1.17.4.2
- 1-hydroxy-2-methyl-2-(E)-butenyl 4-diphosphate reductase (ipdp) (IPDPS): NADH + 1-hydroxy-2-methyl-2-(E)-butenyl 4-diphosphate => NAD(+) + isopentenyl diphosphate + H2O [cytoplasm]. EC 1.17.1.2
- 1-hydroxy-2-methyl-2-(E)-butenyl 4-diphosphate reductase (dmpp) (DMPPS): NADH + 1-hydroxy-2-methyl-2-(E)-butenyl 4-diphosphate => dimethylallyl diphosphate + NAD(+) + H2O [cytoplasm]. EC 1.17.1.2
- Formate dehydrogenase (FDH): NAD(+) + formate => NADH + CO2 [cytoplasm]. Genes: fdhD and MTCY274.31c. EC 1.17.1.9
- Formate-hydrogen lyase (FHL): H(+) + formate => H2 + CO2 [cytoplasm]. Genes: hycD. EC 1.17.98.-
